D-alanine biosynthesis in Brumimicrobium glaciale

Class: Amino-acid biosynthesis. Proteins placed by automatic annotation (unreviewed entries).

Sub-pathway: D-alanine from L-alanine
Step 1 of 1: alanine racemase (EC 5.1.1.1). Genes: alr (ERX46_00395, A0A4Q4KTQ0)
  L-alanine = D-alanine [RHEA:20249]
